RNA processing > RNA surveillance > mRNA deadenylation-dependent decay > exoribonuclease (SOV)
Arabidopsis thaliana, MapMan bin assignment (PLAZA 5.0)

Identifier: 16.4.2.7
Parent bin: RNA processing > RNA surveillance > mRNA deadenylation-dependent decay

Genes assigned to this bin (1):
- AT1G77680 (Ribonuclease II/R family protein)
